EMBL GEMs Streptomyces glauciniger CGMCC 4 1858: Fructose and mannose metabolism
Organism: Streptomyces glauciniger CGMCC 4 1858
4 reactions and 7 genes.
The model file names no subsystems; reactions are grouped by the subsystem or pathway that their identifiers have in BiGG, VMH, KEGG or MetaCyc, so a group may be only a fragment of its pathway.

reaction | equation | compartment | EC | gene rule | PMID
D Fructose 1 phosphate D glyceraldehyde 3 phosphate lyase | D-Fructose 1-phosphate ⇌ Dihydroxyacetone phosphate + D-Glyceraldehyde | cytosol | 4.1.2.13 | WP_089225483.1 | -
Mannose 1 phosphate guanylyltransferase | GTP + H+ + D-Mannose 1-phosphate → GDP-D-mannose + Diphosphate | cytosol | 2.7.7.13 | WP_089222229.1 or WP_089224474.1 or WP_089227641.1 | -
L-rhamnose transport via proton symport | H+ [extracellular space] + L-Rhamnose [extracellular space] → H+ [cytosol] + L-Rhamnose [cytosol] | several | - | - | -
D sorbitol dehydrogenase  D fructose producing | Nicotinamide adenine dinucleotide + D-Sorbitol → D-Fructose + H+ + Nicotinamide adenine dinucleotide - reduced | cytosol | 1.1.1.15 | WP_089221576.1 or WP_089223242.1 or WP_089227928.1 | -

Genes: WP_089225483.1, WP_089222229.1, WP_089224474.1, WP_089227641.1, WP_089221576.1, WP_089223242.1, WP_089227928.1